One subsystem of EMBL GEMs Litoreibacter janthinus DSM 26921, a genome-scale metabolic model of Litoreibacter janthinus DSM 26921: 34 reactions and 29 genes.
The model file names no subsystems; reactions are grouped by the subsystem or pathway that their identifiers have in BiGG, VMH, KEGG or MetaCyc, so a group may be only a fragment of its pathway.

- Calcium [cytosol] + Sodium [periplasm] <=> Sodium [cytosol] + Calcium [periplasm]. Calcium / sodium antiporter (1:1), encoded by WP_090213035.1.
- H+ [cytosol] + 2 Chloride [periplasm] => 2 Chloride [cytosol] + H+ [periplasm]. Chloride transport out via proton antiport (2:1) (periplasm), encoded by WP_090220025.1.
- Co2+ [cytosol] + H+ [periplasm] => H+ [cytosol] + Co2+ [periplasm]. Cobalt (Co+2) transport out via proton antiport (periplasm), encoded by WP_090217538.1.
- 4 Cu+ + 4 H+ + O2 => 4 Cu2+ + 2 H2O in the periplasm. Cuprous Oxidase (Cu+1) (EC 1.16.3), encoded by WP_090213637.1.
- Cu2+ [periplasm] => Cu2+ [cytosol]. Copper transport in via permease (no H+), no gene assigned.
- Reduced FMN + Isethionic acid + O2 => FMN + Glycolaldehyde + H+ + H2O + Sulfite in the cytosol. FMNH2-dependent monooxygenase (EC 1.14.14.5), encoded by WP_090213830.1.
- Reduced FMN + Methanesulfonate + O2 => Formaldehyde + FMN + H+ + H2O + Sulfite in the cytosol. FMNH2-dependent monooxygenase (methanesulfonate) (EC 1.14.14.5), encoded by WP_090213830.1.
- Ethanesulfonate + Reduced FMN + O2 => Acetaldehyde + FMN + H+ + H2O + Sulfite in the cytosol. FMNH2-dependent monooxygenase (ethanesulfonate), encoded by WP_090213830.1.
- Butanesulfonate + Reduced FMN + O2 => Butanal + FMN + H+ + H2O + Sulfite in the cytosol. FMNH2-dependent monooxygenase (butanesulfonate) (EC 1.14.14.5), encoded by WP_090213830.1.
- Reduced FMN + O2 + Sulfoacetate => FMN + Glyoxylate + H+ + H2O + Sulfite in the cytosol. FMNH2-dependent monooxygenase (sulfoacetate), encoded by WP_090213830.1.
- ATP [cytosol] + H2O [cytosol] + Fe-enterobactin [periplasm] => ADP [cytosol] + Fe-enterobactin [cytosol] + H+ [cytosol] + Phosphate [cytosol]. Fe-enterobactin transport via ABC system (periplasm) (EC 3.6.3.34), no gene assigned.
- FADH2 + 2 Fe-enterobactin => 2 Enterochelin + FAD + 2 Fe2+ + 2 H+ in the cytosol. Fe-enterobactin reduction (Fe(III)-unloading), no gene assigned.
- Enterochelin [periplasm] + H+ [periplasm] => H+ [cytosol] + Enterochelin [extracellular space]. Enterochelin transport (secretion periplasm), encoded by WP_090218999.1.
- 4 Fe2+ + 4 H+ + O2 => 4 Fe3+ + 2 H2O in the periplasm. Ferroxidase (EC 1.16.3.1), encoded by WP_090213637.1.
- ATP [cytosol] + H2O [cytosol] + Fe3+ [periplasm] => ADP [cytosol] + Fe3+ [cytosol] + H+ [cytosol] + Phosphate [cytosol]. Iron (III) transport via ABC system (periplasm to cytoplasm) (EC 3.6.3.30), encoded by WP_090216642.1 and WP_090216644.1 and WP_090218401.1.
- ATP [cytosol] + H2O [cytosol] + Molybdate [periplasm] => ADP [cytosol] + H+ [cytosol] + Molybdate [cytosol] + Phosphate [cytosol]. Molybdate transport via ABC system (periplasm) (EC 3.6.3.29), encoded by WP_090219282.1 and WP_090219285.1 and WP_090219288.1.
- Sodium [cytosol] + 2 H+ [periplasm] => 2 H+ [cytosol] + Sodium [periplasm]. Sodium proton antiporter (H:NA is 2) (periplasm), encoded by WP_090211397.1.
- Sodium [cytosol] + H+ [periplasm] => H+ [cytosol] + Sodium [periplasm]. Sodium transport out via proton antiport (cytoplasm to periplasm), encoded by WP_090211360.1 or WP_090218685.1 or WP_090219964.1.
- Ammonium [periplasm] <=> Ammonium [cytosol]. Ammonia reversible transport (periplasm), encoded by WP_090217268.1 (can also be spontaneous).
- Nickel [cytosol] + H+ [periplasm] => H+ [cytosol] + Nickel [periplasm]. Nickle (Ni+2) transport out via proton antiport (periplasm), encoded by WP_090217538.1.
- H+ [periplasm] + Nitrite [periplasm] <=> H+ [cytosol] + Nitrite [cytosol]. Nitrite transport in via proton symport, reversible (periplasm), encoded by WP_090218607.1.
- O2 [periplasm] <=> O2 [cytosol]. O2 transport via diffusion (periplasm), spontaneous (no gene).
- ATP [cytosol] + H2O [cytosol] + Salmochelin-S4-Fe-III [periplasm] => ADP [cytosol] + H+ [cytosol] + Phosphate [cytosol] + Salmochelin-S4-Fe-III [cytosol]. Salmochelin S4 Fe III transport via ABC system periplasm, no gene assigned.
- FADH2 + 2 Salmochelin-S4-Fe-III => FAD + 2 Fe2+ + 2 H+ + 2 Salmochelin-S4 in the cytosol. Salmochelin S4 Fe III reduction Fe III unloading, no gene assigned.
- H+ [periplasm] + Salmochelin-S4 [periplasm] => H+ [cytosol] + Salmochelin-S4 [extracellular space]. Salmochelin S4 transport secretion periplasm, no gene assigned.
- ATP [cytosol] + H2O [cytosol] + Sulfate [periplasm] => ADP [cytosol] + H+ [cytosol] + Phosphate [cytosol] + Sulfate [cytosol]. Sulfate transport via ABC system (periplasm) (EC 3.6.3.25), encoded by WP_090219282.1 and WP_090219285.1 and WP_090219288.1.
- Cadmium [cytosol] + H+ [periplasm] => H+ [cytosol] + Cadmium [periplasm]. Cadmium (Cd+2) transport out via proton antiport (periplasm), encoded by WP_090217538.1.
- Cadmium [periplasm] => Cadmium [cytosol]. Cadmium (+2) transport in via permease (no H+), no gene assigned.
- H+ [periplasm] + Potassium [periplasm] => H+ [cytosol] + Potassium [cytosol]. Potassium transport in via proton symport (periplasm), encoded by WP_090217285.1.
- Potassium [cytosol] + H+ [periplasm] => H+ [cytosol] + Potassium [periplasm]. Potassium transport out via proton antiport (periplasm), encoded by WP_090218613.1 or WP_090218685.1.
- Mn2+ [cytosol] + H+ [periplasm] => H+ [cytosol] + Mn2+ [periplasm]. Manganese (Mn+2) transport out via proton antiport (periplasm), encoded by WP_090217538.1.
- ATP [cytosol] + H2O [cytosol] + Mn2+ [periplasm] => ADP [cytosol] + H+ [cytosol] + Mn2+ [cytosol] + Phosphate [cytosol]. Manganese Mn2 transport via ABC system periplasm (EC 3.6.3.35), encoded by WP_090216360.1 and WP_090216364.1 and WP_090216367.1 and WP_090216371.1.
- Zinc [cytosol] + H+ [periplasm] => H+ [cytosol] + Zinc [periplasm]. Zinc (Zn+2) transport out via proton antiport (periplasm), encoded by WP_090217538.1.
- ATP [cytosol] + H2O [cytosol] + Zinc [periplasm] => ADP [cytosol] + H+ [cytosol] + Phosphate [cytosol] + Zinc [cytosol]. Zinc (Zn+2) transport via ABC system (periplasm) (EC 3.6.3.5), encoded by (WP_090214481.1 and WP_090214489.1 and WP_090214494.1) or (WP_090214481.1 and WP_090214494.1 and WP_090215717.1) or (WP_090214481.1 and WP_090214494.1 and WP_090216725.1).

Genes: WP_090213035.1, WP_090217538.1, WP_090220025.1, WP_090213637.1, WP_090213830.1, WP_090216642.1, WP_090216644.1, WP_090218401.1, WP_090218999.1, WP_090217285.1, WP_090218613.1, WP_090218685.1, WP_090216360.1, WP_090216364.1, WP_090216367.1, WP_090216371.1, WP_090219282.1, WP_090219285.1, WP_090219288.1, WP_090211397.1, WP_090211360.1, WP_090219964.1, WP_090217268.1, WP_090218607.1, WP_090214481.1, WP_090214489.1, WP_090214494.1, WP_090215717.1, WP_090216725.1

Subsystem: Inorganic Ion Transport and Metabolism